Organism: Cucumis sativus. Proteins placed by automatic annotation (unreviewed entries).

Member: diacylglycerol O-acyltransferase (EC 2.3.1.20). Genes: Csa_7G051310 (A0A0A0K749)
  an acyl-CoA + a 1,2-diacyl-sn-glycerol = a triacyl-sn-glycerol + CoA [RHEA:10868]
Member: diacylglycerol O-acyltransferase (EC 2.3.1.20); long-chain-alcohol O-fatty-acyltransferase (EC 2.3.1.75). Genes: Csa_7G051300 (A0A0A0K1W0), Csa_7G051330 (A0A0A0K2E9), Csa_7G073550 (A0A0A0K4Q2)
  an acyl-CoA + a 1,2-diacyl-sn-glycerol = a triacyl-sn-glycerol + CoA [RHEA:10868]
  a long chain fatty alcohol + a fatty acyl-CoA = a long-chain alcohol wax ester + CoA [RHEA:38443]
Other members. Genes: Csa_2G000370 (A0A0A0LFQ9)

Pathway: triacylglycerol biosynthesis (glycerolipid metabolism) in Cucumis sativus.
